Organism: Sorghum bicolor

Inferred computationally, by protein orthology, from the curated rice pathway; names of forms and residue numbers follow that pathway's proteins.

Steps (the source gives no order):

Step 1: eriodictyol+O2+alpha-ketoglutarate->dihydroquercetin+CO2+succinate
Equation: eriodictyol + O2 + 2OG => dihydroquercetin + CO2 + SUCCA
Compartment: cytosol
Catalysed by: Homologues of Flavanone-3-hydroxylase, putative (LOC_Os04g56700.1), flavanone 3-dioxygenase activity (EC 1.14.11.9)
Where:
  2OG = 2-oxoglutarate(2-)
  dihydroquercetin = (+)-taxifolin
  SUCCA = succinate(2-)
  Homologues of Flavanone-3-hydroxylase, putative (LOC_Os04g56700.1) = any of SORBI_3006G254000, LOC8082549

Step 2: dihydrokaempferol + NADPH + H+ + O2 -> dihydroquercetin + NADP+ + H2O
Equation: dihydrokaempferol + NADPH + H+ + O2 => dihydroquercetin + NADP+ + H2O
Compartment: cytosol
Catalysed by: flavonoid-3-hydroxylase, flavonoid 3'-monooxygenase activity (EC 1.14.14.82)
Where:
  flavonoid-3-hydroxylase = any of LOC8072541, Homologues of flavonoid-3-hydroxylase (LOC_OS10G17260.1)
  Homologues of flavonoid-3-hydroxylase (LOC_OS10G17260.1) = any of LOC8070599, LOC8070594, LOC8056468, SORBI_3004G200833

Genes (7): LOC8056468, LOC8070594, LOC8070599, LOC8072541, LOC8082549, SORBI_3004G200833, SORBI_3006G254000

Pathway: Leucodelphinidin biosynthesis
Plant Reactome R-SBI-1119322; GO: obsolete leucoanthocyanidin biosynthetic process (GO:0051557)

Part of: Secondary metabolism